L-tryptophan biosynthesis in Hyphomicrobium facile

Class: Amino-acid biosynthesis. Proteins placed by automatic annotation (unreviewed entries).

Sub-pathway: L-tryptophan from chorismate
Step 1 of 5: anthranilate synthase (EC 4.1.3.27). Genes: trpE (SAMN04488557_3910, A0A1I7NWA3)
  chorismate + L-glutamine = anthranilate + pyruvate + L-glutamate + H(+) [RHEA:21732]
Step 2 of 5: anthranilate phosphoribosyltransferase (EC 2.4.2.18). Genes: trpD (SAMN04488557_3914, A0A1I7NWD1)
  N-(5-phospho-beta-D-ribosyl)anthranilate + diphosphate = 5-phospho-alpha-D-ribose 1-diphosphate + anthranilate [RHEA:11768]
Step 3 of 5: phosphoribosylanthranilate isomerase (EC 5.3.1.24). Genes: trpF (SAMN04488557_0389, A0A1I7MV14)
  N-(5-phospho-beta-D-ribosyl)anthranilate = 1-(2-carboxyphenylamino)-1-deoxy-D-ribulose 5-phosphate [RHEA:21540]
Step 4 of 5: indole-3-glycerol-phosphate synthase (EC 4.1.1.48). Genes: trpC (SAMN04488557_3915, A0A1I7NW59)
  1-(2-carboxyphenylamino)-1-deoxy-D-ribulose 5-phosphate + H(+) = (1S,2R)-1-C-(indol-3-yl)glycerol 3-phosphate + CO2 + H2O [RHEA:23476]
Step 5 of 5: tryptophan synthase (EC 4.2.1.20). Genes: trpB (SAMN04488557_0390, A0A1I7MV08), trpA (SAMN04488557_0391, A0A1I7MV33)
  (1S,2R)-1-C-(indol-3-yl)glycerol 3-phosphate + L-serine = D-glyceraldehyde 3-phosphate + L-tryptophan + H2O [RHEA:10532]
